A KEGG organism pathway
Organism: Collimonas arenae (Prokaryotes > Bacteria > Betaproteobacteria > Collimonas)
Genes are placed on KEGG's reference pathway by orthology. The organism may not use every step.

Reactions
  5-Oxopentanoate <=> Glutarate. 5-Oxopentanoate + NAD+ + H2O <=> Glutarate + NADH + H+ (R02401, EC 1.2.1.20). Catalysed by succinate-semialdehyde dehydrogenase / glutarate-semialdehyde dehydrogenase: LT85_4935, LT85_1431.
  Glutaryl-CoA => Crotonoyl-CoA. Glutaryl-CoA + Electron-transferring flavoprotein <=> Crotonoyl-CoA + Reduced electron-transferring flavoprotein + CO2 (R02488, EC 1.3.8.6). Catalysed by glutaryl-CoA dehydrogenase: LT85_2005, LT85_3942.
  Crotonoyl-CoA => (S)-3-Hydroxybutanoyl-CoA. (S)-3-Hydroxybutanoyl-CoA <=> Crotonoyl-CoA + H2O (R03026, EC 4.2.1.17). Catalysed by enoyl-CoA hydratase: LT85_0779; 3-hydroxyacyl-CoA dehydrogenase / enoyl-CoA hydratase / 3-hydroxybutyryl-CoA epimerase: LT85_3596.
  (S)-3-Hydroxybutanoyl-CoA <=> Acetoacetyl-CoA. (S)-3-Hydroxybutanoyl-CoA + NAD+ <=> Acetoacetyl-CoA + NADH + H+ (R01975, EC 1.1.1.35). Catalysed by 3-hydroxyacyl-CoA dehydrogenase / enoyl-CoA hydratase / 3-hydroxybutyryl-CoA epimerase: LT85_3596.
  Acetoacetyl-CoA => Acetyl-CoA. 2 Acetyl-CoA <=> CoA + Acetoacetyl-CoA (R00238, EC 2.3.1.16, 2.3.1.9). Catalysed by acetyl-CoA C-acetyltransferase: LT85_4862, LT85_2561, LT85_3595, LT85_3940, LT85_0322.
  L-Lysine <=> D-Lysine (R00460, EC 5.1.1.10). Catalysed by amino-acid racemase: LT85_1332.
  Delta1-Piperideine-2-carboxylate => L-Pipecolate. L-Pipecolate + NADP+ <=> Delta1-Piperideine-2-carboxylate + NADPH + H+ (R02203, EC 1.5.1.1). Catalysed by 1-piperideine-2-carboxylate/1-pyrroline-2-carboxylate reductase [NAD(P)H]: LT85_4058.
  L-2-Aminoadipate 6-semialdehyde <=> L-2-Aminoadipate (R13037). Catalysed by L-aminoadipate-semialdehyde dehydrogenase: LT85_4356.
  [Dihydrolipoyllysine-residue succinyltransferase] S-glutaryldihydrolipoyllysine => Glutaryl-CoA. Glutaryl-CoA + Enzyme N6-(dihydrolipoyl)lysine <=> CoA + [Dihydrolipoyllysine-residue succinyltransferase] S-glutaryldihydrolipoyllysine (R02571, EC 2.3.1.61). Catalysed by 2-oxoglutarate dehydrogenase E2 component (dihydrolipoamide succinyltransferase): LT85_2894.
  Enzyme N6-(dihydrolipoyl)lysine => Enzyme N6-(lipoyl)lysine. Enzyme N6-(dihydrolipoyl)lysine + NAD+ <=> Enzyme N6-(lipoyl)lysine + NADH + H+ (R07618, EC 1.8.1.4). Catalysed by dihydrolipoyl dehydrogenase: LT85_4069, LT85_2893.
  D-Lysine <=> 6-Amino-2-oxohexanoate. D-Lysine + 2-Oxo acid <=> 6-Amino-2-oxohexanoate + D-Amino acid (R02851, EC 2.6.1.21). Catalysed by D-alanine transaminase: LT85_4777.
  Delta1-Piperideine-2-carboxylate => L-Pipecolate. L-Pipecolate + NAD+ <=> Delta1-Piperideine-2-carboxylate + NADH + H+ (R02201, EC 1.5.1.1). Catalysed by 1-piperideine-2-carboxylate/1-pyrroline-2-carboxylate reductase [NAD(P)H]: LT85_4058.
  4-Trimethylammoniobutanal => 4-Trimethylammoniobutanoate. 4-Trimethylammoniobutanal + NAD+ + H2O <=> 4-Trimethylammoniobutanoate + NADH + H+ (R03283, EC 1.2.1.3). Catalysed by aldehyde dehydrogenase (NAD+): LT85_0521, LT85_0030.

Compounds on the reference map, across all species
Acetyl-CoA; 2-Oxoglutarate; Glycine; Succinate; L-Lysine; Thiamin diphosphate; Butanoyl-CoA; Acetoacetate; 2-Oxoadipate; Acetoacetyl-CoA; L-Pipecolate; 5-Aminopentanoate; N6-(L-1,3-Dicarboxypropyl)-L-lysine; (S)-2,3,4,5-Tetrahydropyridine-2-carboxylate; Carnitine; Glutarate; Glutaryl-CoA; D-Lysine; Crotonoyl-CoA; L-2-Aminoadipate; 5-Aminopentanamide; (R)-2-Hydroxyglutarate; (3S)-3,6-Diaminohexanoate; (S)-3-Hydroxybutanoyl-CoA; 4-Trimethylammoniobutanal; 4-Trimethylammoniobutanoate; (3S,5S)-3,5-Diaminohexanoate; Procollagen 5-hydroxy-L-lysine; (3S)-3-Hydroxy-N6,N6,N6-trimethyl-L-lysine; Cadaverine; Protein lysine; N6-Acetyl-L-lysine; 5-Acetamidopentanoate; (S)-2-Hydroxyglutarate; 6-Amino-2-oxohexanoate; 5-Oxopentanoate; 5-Phosphooxy-L-lysine; (S)-5-Amino-3-oxohexanoic acid; N6,N6,N6-Trimethyl-L-lysine; D-Lysopine; L-2-Aminoadipate 6-semialdehyde; Delta1-Piperideine-2-carboxylate; 5-(D-Galactosyloxy)-L-lysine-procollagen; (2R,5S)-2,5-Diaminohexanoate; L-3-Aminobutyryl-CoA; Protein N6-methyl-L-lysine; Protein N6,N6-dimethyl-L-lysine; Protein N6,N6,N6-trimethyl-L-lysine; 6-Acetamido-2-oxohexanoate; 2-Amino-5-oxohexanoate; [Dihydrolipoyllysine-residue succinyltransferase] S-glutaryldihydrolipoyllysine; 5-Aminopentanal; Enzyme N6-(lipoyl)lysine; Enzyme N6-(dihydrolipoyl)lysine; L-Hydroxylysine; 4-Carboxy-1-hydroxybutyryl-ThPP

The pathway described above: Lysine degradation - Collimonas arenae
KEGG pathway care00310
Class: Metabolism > Amino acid metabolism

Related pathways
  Citrate cycle (TCA cycle); Lysine biosynthesis; Penicillin and cephalosporin biosynthesis; Biotin metabolism
